Peptidoglycan biosynthesis in Geosporobacter ferrireducens

Class: Cell wall biogenesis. Proteins placed by automatic annotation (unreviewed entries).

Member: D-alanine--D-alanine ligase (EC 6.3.2.4). Genes: ddl (Gferi_02890, A0A1D8GCJ3), ddl (Gferi_11555, A0A1D8GH08)
  2 D-alanine + ATP = D-alanyl-D-alanine + ADP + phosphate + H(+) [RHEA:11224]
Member: UDP-N-acetylmuramate dehydrogenase (EC 1.3.1.98). Genes: murB (Gferi_20880, A0A1D8GLJ2)
  UDP-N-acetyl-alpha-D-muramate + NADP(+) = UDP-N-acetyl-3-O-(1-carboxyvinyl)-alpha-D-glucosamine + NADPH + H(+) [RHEA:12248]
Member: glutamate racemase (EC 5.1.1.3). Genes: murI (Gferi_05735, A0A1D8GDZ2)
  L-glutamate = D-glutamate [RHEA:12813]
Member: UDP-N-acetylmuramoyl-L-alanine--D-glutamate ligase (EC 6.3.2.9). Genes: murD (Gferi_01960, A0A1D8GC31)
  UDP-N-acetyl-alpha-D-muramoyl-L-alanine + D-glutamate + ATP = UDP-N-acetyl-alpha-D-muramoyl-L-alanyl-D-glutamate + ADP + phosphate + H(+) [RHEA:16429]
Member: UDP-N-acetylglucosamine 1-carboxyvinyltransferase (EC 2.5.1.7). Genes: murA (Gferi_01945, A0A1D8GC68), murA (Gferi_10975, A0A1D8GGM6), murA (Gferi_13790, A0A1D8GI22)
  phosphoenolpyruvate + UDP-N-acetyl-alpha-D-glucosamine = UDP-N-acetyl-3-O-(1-carboxyvinyl)-alpha-D-glucosamine + phosphate [RHEA:18681]
Member: UDP-N-acetylmuramate--L-alanine ligase (EC 6.3.2.8). Genes: murC (Gferi_16705, A0A1D8GJH0)
  UDP-N-acetyl-alpha-D-muramate + L-alanine + ATP = UDP-N-acetyl-alpha-D-muramoyl-L-alanine + ADP + phosphate + H(+) [RHEA:23372]
Member: UDP-N-acetylmuramoyl-L-alanyl-D-glutamate--2,6-diaminopimelate ligase (EC 6.3.2.13). Genes: murE (Gferi_01975, A0A1D8GC33)
  UDP-N-acetyl-alpha-D-muramoyl-L-alanyl-D-glutamate + meso-2,6-diaminopimelate + ATP = UDP-N-acetyl-alpha-D-muramoyl-L-alanyl-gamma-D-glutamyl-meso-2,6-diaminopimelate + ADP + phosphate + H(+) [RHEA:23676]
Member: peptidoglycan glycosyltransferase (EC 2.4.99.28). Genes: Gferi_03030 (A0A1D8GCP2), rodA (Gferi_26955, A0A1D8GPP3)
  [GlcNAc-(1->4)-Mur2Ac(oyl-L-Ala-gamma-D-Glu-L-Lys-D-Ala-D-Ala)](n)-di-trans,octa-cis-undecaprenyl diphosphate + beta-D-GlcNAc-(1->4)-Mur2Ac(oyl-L-Ala-gamma-D-Glu-L-Lys-D-Ala-D-Ala)-di-trans,octa-cis-undecaprenyl diphosphate = [GlcNAc-(1->4)-Mur2Ac(oyl-L-Ala-gamma-D-Glu-L-Lys-D-Ala-D-Ala)](n+1)-di-trans,octa-cis-undecaprenyl diphosphate + di-trans,octa-cis-undecaprenyl diphosphate + H(+) [RHEA:23708]
Member: UDP-N-acetylmuramoyl-tripeptide--D-alanyl-D-alanine ligase (EC 6.3.2.10). Genes: murF (Gferi_01970, A0A1D8GC18), murF (Gferi_02885, A0A1D8GCJ8)
  D-alanyl-D-alanine + UDP-N-acetyl-alpha-D-muramoyl-L-alanyl-gamma-D-glutamyl-meso-2,6-diaminopimelate + ATP = UDP-N-acetyl-alpha-D-muramoyl-L-alanyl-gamma-D-glutamyl-meso-2,6-diaminopimeloyl-D-alanyl-D-alanine + ADP + phosphate + H(+) [RHEA:28374]
Member: phospho-N-acetylmuramoyl-pentapeptide-transferase (EC 2.7.8.13). Genes: mraY (Gferi_01965, A0A1D8GC16)
  UDP-N-acetyl-alpha-D-muramoyl-L-alanyl-gamma-D-glutamyl-meso-2,6-diaminopimeloyl-D-alanyl-D-alanine + di-trans,octa-cis-undecaprenyl phosphate = di-trans,octa-cis-undecaprenyl diphospho-N-acetyl-alpha-D-muramoyl-L-alanyl-D-glutamyl-meso-2,6-diaminopimeloyl-D-alanyl-D-alanine + UMP [RHEA:28386]
Member: undecaprenyldiphospho-muramoylpentapeptide beta-N-acetylglucosaminyltransferase (EC 2.4.1.227). Genes: murG (Gferi_01950, A0A1D8GC47)
  di-trans,octa-cis-undecaprenyl diphospho-N-acetyl-alpha-D-muramoyl-L-alanyl-D-glutamyl-meso-2,6-diaminopimeloyl-D-alanyl-D-alanine + UDP-N-acetyl-alpha-D-glucosamine = di-trans,octa-cis-undecaprenyl diphospho-[N-acetyl-alpha-D-glucosaminyl-(1->4)]-N-acetyl-alpha-D-muramoyl-L-alanyl-D-glutamyl-meso-2,6-diaminopimeloyl-D-alanyl-D-alanine + UDP + H(+) [RHEA:31227]
Other members. Genes: Gferi_00120 (A0A1D8GB48), Gferi_00165 (A0A1D8GB52), amj (Gferi_04725, A0A1D8GDD1), Gferi_05615 (A0A1D8GDY1), Gferi_07425 (A0A1D8GES9), Gferi_07550 (A0A1D8GEW7), Gferi_11505 (A0A1D8GGY7), Gferi_12740 (A0A1D8GHI7), Gferi_15750 (A0A1D8GJ07), Gferi_17835 (A0A1D8GK15), Gferi_22945 (A0A1D8GML6), Gferi_22950 (A0A1D8GMN2), Gferi_26105 (A0A1D8GPA8), Gferi_26425 (A0A1D8GPF2), Gferi_07665 (A0A1D8GQ29)
